L-tryptophan biosynthesis in Photorhabdus aegyptia

Class: Amino-acid biosynthesis. Proteins placed by automatic annotation (unreviewed entries).

Sub-pathway: L-tryptophan from chorismate
Step 1 of 5: anthranilate synthase (EC 4.1.3.27). Genes: BA1DRAFT_01259 (A0A022PNS9)
  chorismate + L-glutamine = anthranilate + pyruvate + L-glutamate + H(+) [RHEA:21732]
Step 2 of 5: anthranilate phosphoribosyltransferase (EC 2.4.2.18). Genes: trpD (BA1DRAFT_01261, A0A022PIX8)
  N-(5-phospho-beta-D-ribosyl)anthranilate + diphosphate = 5-phospho-alpha-D-ribose 1-diphosphate + anthranilate [RHEA:11768]
Step 4 of 5: indole-3-glycerol-phosphate synthase (EC 4.1.1.48); phosphoribosylanthranilate isomerase (EC 5.3.1.24). Genes: trpF (BA1DRAFT_01262, A0A022PMA3)
  1-(2-carboxyphenylamino)-1-deoxy-D-ribulose 5-phosphate + H(+) = (1S,2R)-1-C-(indol-3-yl)glycerol 3-phosphate + CO2 + H2O [RHEA:23476]
  N-(5-phospho-beta-D-ribosyl)anthranilate = 1-(2-carboxyphenylamino)-1-deoxy-D-ribulose 5-phosphate [RHEA:21540]
Step 5 of 5: tryptophan synthase (EC 4.2.1.20). Genes: trpB (BA1DRAFT_01263, A0A022PKT1), trpA (BA1DRAFT_01264, A0A022PNT3)
  (1S,2R)-1-C-(indol-3-yl)glycerol 3-phosphate + L-serine = D-glyceraldehyde 3-phosphate + L-tryptophan + H2O [RHEA:10532]
